# LOC104827493 targets

Organism: Tarenaya hassleriana
Source: PlantRegMap
Method: promoter scan with the factor's binding motif, no further support

Genes with the motif in their promoter (235):
LOC104823047, LOC104802519, LOC104810917, LOC104798799, LOC104819252, LOC104824357, LOC104811400, LOC104826727, LOC104812231, LOC104809595, LOC104823751, LOC104817606, LOC104816190, LOC104801528, LOC104820225, LOC104822615, LOC104826055, LOC104826260, LOC104812822, LOC104822254, LOC104809759, LOC104809841, LOC104812138, LOC104812440, LOC104820047,
LOC104820093, LOC104810597, LOC104802085, LOC104817846, LOC104825549, LOC104825319, LOC104803691, LOC104802309, LOC104805200, LOC104819175, LOC104811198, LOC104808312, LOC104804644, LOC104808820, LOC104809271, LOC104810292, LOC104827400, LOC104809621, LOC104817069, LOC104822987, LOC104812774, LOC104807499, LOC104816510, LOC104805152, LOC104799421,
LOC104800664, LOC104801938, LOC104810769, LOC104820597, LOC104798367, LOC104802620, LOC104805694, LOC104826881, LOC104805864, LOC104819174, LOC104825791, LOC104826113, LOC104798747, LOC104808093, LOC104821443, LOC104805313, LOC104814081, LOC104819423, LOC104827495, LOC104823444, LOC104825385, LOC104812168, LOC104802830, LOC104808498, LOC104814653,
LOC104825449, LOC104819960, LOC104802302, LOC104807236, LOC104811649, LOC104802748, LOC104814714, LOC104800268, LOC104798463, LOC104803514, LOC104824452, LOC104807255, TRNAW-CCA, LOC104822394, LOC104827439, LOC104821992, LOC104810870, LOC104824040, LOC104811264, LOC104817746, LOC104798737, LOC104819936, LOC104820169, LOC104811042, LOC104809833,
LOC104802322, LOC104806382, LOC104805171, LOC104805424, LOC104814884, LOC104805799, TRNAQ-UUG, LOC104811397, TRNAS-AGA, LOC104820261, LOC104826229, LOC104800880, LOC104827437, LOC104808000, LOC104823925, LOC104813470, LOC104823819, LOC104814860, LOC104811173, LOC104822234, LOC104811375, LOC104823735, LOC104804501, LOC104821073, LOC104821387,
LOC104799577, LOC104827494, LOC104805382, LOC104816951, LOC104823126, LOC104823349, LOC104809582, LOC104823575, LOC104820598, LOC104804207, LOC104818115, LOC104808482, LOC104806677, LOC104814579, LOC104801796, LOC104820224, LOC104820915, LOC104809671, LOC104824747, LOC104805151, LOC104804898, LOC104809169, LOC104818954, LOC104805654, LOC104824537,
LOC104822862, LOC104803012, LOC104820978, LOC104800178, LOC104811425, LOC104799722, LOC104805528, LOC104803892, LOC104822416, LOC104812086, LOC104819914, LOC104810240, LOC104802321, LOC104808808, LOC104798534, LOC104804123, LOC104800463, LOC104808818, LOC104809569, LOC104811313, TRNAA-AGC, LOC104812379, LOC104814659, LOC104805318, LOC104819257,
LOC104824835, LOC104812198, LOC104814600, LOC104824497, LOC104815903, LOC104805207, LOC104822687, LOC104812725, LOC104811809, LOC104807257, LOC104800200, LOC104824101, LOC104812250, LOC104808245, LOC104806678, LOC104813090, LOC104822251, LOC104809550, LOC104823434, LOC104822623, LOC104809679, LOC104818284, LOC104823899, LOC104800515, LOC104805983,
LOC104806885, LOC104823513, LOC104822699, LOC104805246, LOC104809176, LOC104800103, LOC104814861, LOC104827306, LOC104804004, LOC104806755, LOC104821482, LOC104819993, LOC104800395, LOC104807963, LOC104820741, LOC104810504, LOC104820920, LOC104806714, LOC104799630, LOC104802230, LOC104808609, LOC104806054, LOC104820676, LOC104806428, LOC104819946,
LOC104801428, LOC104801378, LOC104806783, LOC104823858, LOC104823561, LOC104808967, LOC104818785, LOC104818405, LOC104810968, LOC104815488

Product: homeobox-leucine zipper protein ATHB-22
